Pathway: Glycerolipid metabolism - Hymenobacter sp. PAMC 26628
KEGG pathway hyz00561
Organism: Hymenobacter sp. PAMC 26628 (Prokaryotes > Bacteria > Bacteroidota > Hymenobacter)
Projected from a reference pathway through KEGG orthologs, so not all of it need apply to this organism.
Class: Metabolism > Lipid metabolism

Reactions
- sn-Glycerol 3-phosphate => 1-Acyl-sn-glycerol 3-phosphate. sn-Glycerol 3-phosphate + Acyl-CoA <=> 1-Acyl-sn-glycerol 3-phosphate + CoA (R00851, EC 2.3.1.15). Catalysed by glycerol-3-phosphate O-acyltransferase / dihydroxyacetone phosphate acyltransferase: AXW84_21420.
- Glycerol => sn-Glycerol 3-phosphate. ATP + Glycerol <=> ADP + sn-Glycerol 3-phosphate (R00847, EC 2.7.1.30). Catalysed by glycerol kinase: glpK (AXW84_05830).
- Acyl phosphate + sn-Glycerol 3-phosphate => 1-Acyl-sn-glycerol 3-phosphate. Acyl phosphate + sn-Glycerol 3-phosphate <=> 1-Acyl-sn-glycerol 3-phosphate + Orthophosphate (R12241, EC 2.3.1.275). Catalysed by acyl phosphate:glycerol-3-phosphate acyltransferase: AXW84_02745.
- 1,2-Diacyl-sn-glycerol => Phosphatidate. ATP + 1,2-Diacyl-sn-glycerol <=> ADP + Phosphatidate (R02240, EC 2.7.1.107). Catalysed by diacylglycerol kinase (ATP): AXW84_20845; diacylglycerol kinase (ATP): AXW84_12605.
- Digalactosyl-diacylglycerol => 1,2-Diacyl-3-beta-D-galactosyl-sn-glycerol. Digalactosyl-diacylglycerol + H2O <=> 1,2-Diacyl-3-beta-D-galactosyl-sn-glycerol + D-Galactose (R04470, EC 3.2.1.22). Catalysed by alpha-galactosidase: AXW84_10380.
- D-Glyceraldehyde <=> D-Glycerate. D-Glyceraldehyde + NAD+ + H2O <=> D-Glycerate + NADH + H+ (R01752, EC 1.2.1.3). Catalysed by aldehyde dehydrogenase (NAD+): AXW84_02050.
- Glycerol <=> D-Glyceraldehyde. Glycerol + NADP+ <=> D-Glyceraldehyde + NADPH + H+ (R01041, EC 1.1.1.2). Catalysed by alcohol dehydrogenase (NADP+): AXW84_03270, AXW84_17355.
- Acyl-[acyl-carrier protein] => Acyl phosphate. Acyl-[acyl-carrier protein] + Orthophosphate <=> Acyl phosphate + Acyl-carrier protein (R12240, EC 2.3.1.274). Catalysed by phosphate acyltransferase: AXW84_10160.
